Glycine and Serine Metabolism in Mycoplasma mycoides subsp mycoides SC str PG1
Subsystem of EMBL GEMs Mycoplasma mycoides subsp mycoides SC str PG1, a genome-scale metabolic model of Mycoplasma mycoides subsp mycoides SC str PG1. It holds 4 reactions and 3 genes.
The model file names no subsystems; reactions are grouped by the subsystem or pathway that their identifiers have in BiGG, VMH, KEGG or MetaCyc, so a group may be only a fragment of its pathway.

reaction | equation | compartment | EC | gene rule | PMID
DSERDHr: D-serine dehydrogenase | NADP+ + D-Serine <-> 2-Aminomalonate semialdehyde + H+ + NADPH | cytosol | - | NP_975294.1 | -
LSERDHr: L-serine dehydrogenase | NADP+ + L-Serine <-> 2-Aminomalonate semialdehyde + H+ + NADPH | cytosol | 1.1.1.276 | NP_975294.1 | -
GHMT2r: Glycine hydroxymethyltransferase, reversible | L-Serine + 5,6,7,8-Tetrahydrofolate <-> Glycine + H2O + 5,10-Methylenetetrahydrofolate | cytosol | 2.1.2.1 | NP_975863.1 | -
SERD_L: L-serine deaminase | L-Serine -> Ammonium + Pyruvate | cytosol | 4.3.1.19 | NP_975124.1 | -